Selenocysteinyl-tRNA(Sec) biosynthesis in Perkinsus chesapeaki

Class: Aminoacyl-tRNA biosynthesis. Proteins placed by automatic annotation (unreviewed entries).

Sub-pathway: selenocysteinyl-tRNA(Sec) from L-seryl-tRNA(Sec) (archaeal/eukaryal route)
Step 2 of 2: O-phospho-L-seryl-tRNA(Sec):L-selenocysteinyl-tRNA synthase (EC 2.9.1.2). Genes: FOL47_011385 (A0A7J6KXI0)
  O-phospho-L-seryl-tRNA(Sec) + selenophosphate + H2O = L-selenocysteinyl-tRNA(Sec) + 2 phosphate [RHEA:25041]
